A KEGG organism pathway
Organism: Amphibacillus xylanus (Prokaryotes > Bacteria > Bacilli > Amphibacillus)
Derived from the reference map by orthology, which does not show that the pathway is active here.

Reactions
* 2-Oxo-3-hydroxy-4-phosphobutanoate <=> O-Phospho-4-hydroxy-L-threonine. O-Phospho-4-hydroxy-L-threonine + 2-Oxoglutarate <=> 2-Oxo-3-hydroxy-4-phosphobutanoate + L-Glutamate (R05085, EC 2.6.1.52). Catalysed by phosphoserine aminotransferase: serC (AXY_21790).
* D-Ribose 5-phosphate + D-Glyceraldehyde 3-phosphate + L-Glutamine => Pyridoxal phosphate. D-Ribose 5-phosphate + D-Glyceraldehyde 3-phosphate + L-Glutamine <=> Pyridoxal phosphate + L-Glutamate + 3 H2O + Orthophosphate (R10089, EC 4.3.3.6). Catalysed by pyridoxal 5'-phosphate synthase pdxS subunit: pdxS (AXY_00110).
* O-Phospho-4-hydroxy-L-threonine => 4-Hydroxy-L-threonine. O-Phospho-4-hydroxy-L-threonine + H2O <=> 4-Hydroxy-L-threonine + Orthophosphate (R05086, EC 4.2.3.1). Catalysed by threonine synthase: thrC (AXY_08410).
* Pyridoxal => Pyridoxal phosphate. ATP + Pyridoxal <=> ADP + Pyridoxal phosphate (R00174, EC 2.7.1.35). Catalysed by pyridoxine kinase: pdxK (AXY_02810).
* Pyridoxine => Pyridoxine phosphate. ATP + Pyridoxine <=> ADP + Pyridoxine phosphate (R01909, EC 2.7.1.35). Catalysed by pyridoxine kinase: pdxK.
* Pyridoxamine => Pyridoxamine phosphate. ATP + Pyridoxamine <=> ADP + Pyridoxamine phosphate (R02493, EC 2.7.1.35). Catalysed by pyridoxine kinase: pdxK.

This pathway is Vitamin B6 metabolism - Amphibacillus xylanus.
KEGG pathway axl00750
Class: Metabolism > Metabolism of cofactors and vitamins
